A KEGG organism pathway
Organism: Mesitornis unicolor (brown roatelo) (Eukaryotes > Animals > Birds > other Neoaves)
The steps and any description are KEGG's general ones. This genome's genes are matched to them by orthology.

Interactions and regulation (reference wiring, genes placed by orthology)
* DNASE2B indirectly inhibits DNA.
* DNA activates DDX41.
* DDX41 activates STING1.
* SAMHD1 indirectly inhibits DNA.
* Cyclic GMP-AMP activates STING1 by binding.
* MAVS indirectly activates NFKB1.
* MAVS binds STING1.
* NFKB1 induces expression of IL6.
* The complex of 104542710 [ZDHHC1_11] + STING1 activates TBK1 and IKBKE.
* IKBKE binds IRF7.
* IRF7 induces expression of 104539464 [IFNA]/104533588 [IFNA] and 104542485 [IFNB].
* TBK1 binds IRF7.
* 104538113 [RIPK1] activates CHUK/IKBKB by phosphorylation.
* CHUK/IKBKB phosphorylates NFKBIA.
* NFKBIA dissociates from NFKB1.
* NFKB1 induces expression of 104539279 [CCL4]/104539280 [CCL4] and CCL5.
* 104536360 [CASP8]/104536361 [CASP8] activates CASP3/CASP7/104544183 [CASP7].
* CASP3/CASP7/104544183 [CASP7] activates GSDME.
* 104546136 [CASP1] activates 104548801 [IL1B] and IL18.

Genes
* POLR3A (104546292): DNA-directed RNA polymerase III subunit RPC1 [K03018; EC 2.7.7.6]
* POLR3B (104539132): DNA-directed RNA polymerase III subunit RPC2 isoform X1 [K03021; EC 2.7.7.6]
* POLR3D (104533532): DNA-directed RNA polymerase III subunit RPC4 [K03026]
* POLR3E (104544534): DNA-directed RNA polymerase III subunit RPC5 isoform X1 [K14721]
* POLR1C (104548105): DNA-directed RNA polymerases I and III subunit RPAC1 [K03027]
* 104541358: DNA-directed RNA polymerases I and III subunit RPAC2-like [K03020]
* POLR3H (104539481): DNA-directed RNA polymerase III subunit RPC8 isoform X1 [K03022]
* 104535497: DNA-directed RNA polymerase III subunit RPC7-like [K03024]
* POLR3F (104537645): DNA-directed RNA polymerase III subunit RPC6 [K03025]
* POLR2E (104545824): DNA-directed RNA polymerases I, II, and III subunit RPABC1 [K03013]
* POLR2F (104544381): DNA-directed RNA polymerases I, II, and III subunit RPABC2 isoform X1 [K03014]
* POLR2H (104533926): DNA-directed RNA polymerases I, II, and III subunit RPABC3 isoform X1 [K03016]
* POLR2K (104544202): DNA-directed RNA polymerases I, II, and III subunit RPABC4 [K03009]
* MAVS (104537675): mitochondrial antiviral-signaling protein [K12648]
* NFKB1 (104537709): nuclear factor NF-kappa-B p105 subunit [K02580]
* IL6 (104535351): interleukin-6 [K05405]
* G3BP1 (104544727): ras GTPase-activating protein-binding protein 1 isoform X1 [K17265; EC 5.6.2.5, 5.6.2.3]
* STING1 (104533350): stimulator of interferon genes protein [K12654]
* 104542710: probable palmitoyltransferase ZDHHC1 [K20027; EC 2.3.1.225]
* DDX41 (104544778): probable ATP-dependent RNA helicase DDX41 [K13116; EC 5.6.2.7]
* TBK1 (104534147): serine/threonine-protein kinase TBK1 [K05410; EC 2.7.11.10]
* IKBKE (104538090): inhibitor of nuclear factor kappa-B kinase subunit epsilon [K07211; EC 2.7.11.10]
* IRF7 (104542263): interferon regulatory factor 7 [K09447]
* 104539464: LOW QUALITY PROTEIN: interferon beta-like [K05414]
* 104533588: interferon epsilon-like [K05414]
* 104542485: LOW QUALITY PROTEIN: interferon-like [K05415]
* 104538113: receptor-interacting serine/threonine-protein kinase 1-like [K02861; EC 2.7.11.1]
* CHUK (104546789): inhibitor of nuclear factor kappa-B kinase subunit alpha [K04467; EC 2.7.11.10]
* IKBKB (104533819): inhibitor of nuclear factor kappa-B kinase subunit beta [K07209; EC 2.7.11.10]
* NFKBIA (104538960): NF-kappa-B inhibitor alpha [K04734]
* 104539279: C-C motif chemokine 4 homolog isoform X1 [K12964]
* 104539280: C-C motif chemokine 4-like [K12964]
* CCL5 (104539281): C-C motif chemokine 5 [K12499]
* FADD (104543590): FAS-associated death domain protein [K02373]
* 104536360: caspase-8-like [K04398; EC 3.4.22.61]
* 104536361: caspase-8-like [K04398; EC 3.4.22.61]
* 104546136: caspase-1-like [K01370; EC 3.4.22.36]
* MLKL (104546189): mixed lineage kinase domain-like protein [K08849; EC 2.7.11.1]
* CASP3 (104540444): caspase-3 [K02187; EC 3.4.22.56]
* 104544183: caspase-3-like [K04397; EC 3.4.22.60]
* CASP7 (104538620): caspase-7 isoform X1 [K04397; EC 3.4.22.60]
* GSDME (104541218): non-syndromic hearing impairment protein 5 [K22146]
* 104548801: interleukin-1 receptor antagonist protein-like [K04519]
* IL18 (104546623): interleukin-18 [K05482]
* SAMHD1 (104535928): deoxynucleoside triphosphate triphosphohydrolase SAMHD1 [K22544; EC 3.1.5.-]
* DNASE2B (104545039): deoxyribonuclease-2-beta [K01158; EC 3.1.22.1]

Name of this pathway: Cytosolic DNA-sensing pathway - Mesitornis unicolor (brown roatelo)
KEGG pathway mui04623
Class: Organismal Systems > Immune system

Specific families of pattern recognition receptors are responsible for detecting foreign DNA from invading microbes or host cells and generating innate immune responses. DAI is the first identified sensor of cytosolic DNA which activates the IRF and NF-{kappa}B transcription factors, leading to production of type I interferon and other cytokines. The second type of cytoplasmic DNA sensor is AIM2. Upon sensing DNA, AIM2 triggers the assembly of the inflammasome, culminating in interleukin maturation. In addition to these receptors, there is a mechanism to sense foreign DNA, with the host RNA polymerase III converting the DNA into RNA for recognition by the RNA sensor RIG-I. These pathways provide various means to alert the cell.
